Pentose phosphate pathway in Facklamia miroungae ATCC BAA 466
Subsystem of EMBL GEMs Facklamia miroungae ATCC BAA 466, a genome-scale metabolic model of Facklamia miroungae ATCC BAA 466. It holds 10 reactions and 9 genes.
The model file names no subsystems; reactions are grouped by the subsystem or pathway that their identifiers have in BiGG, VMH, KEGG or MetaCyc, so a group may be only a fragment of its pathway.

- 2-Dehydro-3-deoxy-D-gluconate 6-phosphate => Glyceraldehyde 3-phosphate + Pyruvate in the cytosol. 2-dehydro-3-deoxy-phosphogluconate aldolase (EC 4.1.2.55), encoded by WP_090289609.1 or WP_090290305.1.
- Glyceraldehyde 3-phosphate + Sedoheptulose 7-phosphate <=> D-Erythrose 4-phosphate + D-Fructose 6-phosphate in the cytosol. Transaldolase (EC 2.2.1.2), encoded by WP_090288886.1.
- D-Erythrose 4-phosphate + D-Xylulose 5-phosphate <=> D-Fructose 6-phosphate + Glyceraldehyde 3-phosphate in the cytosol. Transketolase (EC 2.2.1.1), encoded by WP_090289737.1.
- Alpha-D-Ribose 5-phosphate + D-Xylulose 5-phosphate <=> Glyceraldehyde 3-phosphate + Sedoheptulose 7-phosphate in the cytosol. Transketolase (EC 2.2.1.1), encoded by WP_090289737.1.
- D-Glucose 6-phosphate + NAD+ => 6-phospho-D-glucono-1,5-lactone + H+ + NADH in the cytosol. G6PDH1 (EC 1.1.1.363), no gene assigned.
- D-Glucose 6-phosphate + NADP+ <=> 6-phospho-D-glucono-1,5-lactone + H+ + NADPH in the cytosol. Glucose 6-phosphate dehydrogenase (EC 1.1.1.49), encoded by WP_090289398.1.
- D-Glucose 6-phosphate <=> Beta D glucose 6 phosphate in the cytosol. Glucose 6 phosphate isomerase (EC 5.3.1.9), encoded by WP_090290242.1.
- 6-Phospho-D-gluconate + NADP+ => CO2 + NADPH + D-Ribulose 5-phosphate in the cytosol. Phosphogluconate dehydrogenase (EC 1.1.1.44), encoded by WP_090290507.1.
- D-Ribulose 5-phosphate <=> D-Xylulose 5-phosphate in the cytosol. Ribulose 5-phosphate 3-epimerase (EC 5.1.3.1), encoded by WP_090289037.1.
- Alpha-D-Ribose 5-phosphate <=> D-Ribulose 5-phosphate in the cytosol. Ribose-5-phosphate isomerase (EC 5.3.1.6), encoded by WP_090289453.1.

Genes: WP_090289609.1, WP_090290305.1, WP_090289398.1, WP_090290242.1, WP_090290507.1, WP_090289037.1, WP_090289453.1, WP_090288886.1, WP_090289737.1